Gut microbiome atlas model msp_1210: D-Glutamine and D-glutamate metabolism
Organism: unclassified Clostridiales 1 (metagenomic species pangenome msp_1210)
3 reactions.
The model file names no subsystems; reactions are grouped by the subsystem or pathway that their identifiers have in BiGG, VMH, KEGG or MetaCyc, so a group may be only a fragment of its pathway.

reaction | equation | compartment | EC | gene rule | PMID
L-Glutamate racemase | L-Glutamate ⇌ D-Glutamate | cytosol | 5.1.1.3 | - | -
UDP-N-acetylmuramoyl-L-alanine:D-glutamate ligase(ADP-forming) | ATP + D-Glutamate + UDP-N-acetylmuramoyl-L-alanine → ADP + Phosphate + H+ + UDP-N-acetylmuramoyl-L-alanyl-D-glutamate | cytosol | 6.3.2.9 | - | -
UDP-N-acetylmuramate:L-alanine ligase (ADP-forming) | ATP + L-Alanine + UDP-MurNAc → ADP + Phosphate + H+ + UDP-N-acetylmuramoyl-L-alanine | cytosol | 6.3.2.8 | - | -